Valine, leucine and isoleucine biosynthesis - Candidatus Accumulibacter phosphatis
KEGG pathway app00290
Organism: Candidatus Accumulibacter phosphatis (Prokaryotes > Bacteria > Betaproteobacteria > Accumulibacter)
Derived from the reference map by orthology, which does not show that the pathway is active here.
Class: Metabolism > Amino acid metabolism

[Valine/isoleucine biosynthesis, pyruvate => valine / 2-oxobutanoate => isoleucine (module M00019, complete in this genome)]
1. Pyruvate => (S)-2-Acetolactate. (S)-2-Acetolactate + CO2 <=> 2 Pyruvate (R00226, EC 2.2.1.6). Catalysed by acetolactate synthase I/II/III large subunit: CAP2UW1_0276, CAP2UW1_4120; acetolactate synthase I/III small subunit: CAP2UW1_0275, CAP2UW1_4119.
2. (S)-2-Acetolactate <=> 3-Hydroxy-3-methyl-2-oxobutanoic acid (R05071, EC 1.1.1.86). Catalysed by ketol-acid reductoisomerase: CAP2UW1_4118.
3. 3-Hydroxy-3-methyl-2-oxobutanoic acid <=> (R)-2,3-Dihydroxy-3-methylbutanoate. (R)-2,3-Dihydroxy-3-methylbutanoate + NADP+ <=> 3-Hydroxy-3-methyl-2-oxobutanoic acid + NADPH + H+ (R04440, EC 1.1.1.86). Catalysed by ketol-acid reductoisomerase: CAP2UW1_4118.
Alternative to steps 2-3: (S)-2-Acetolactate => (R)-2,3-Dihydroxy-3-methylbutanoate. (R)-2,3-Dihydroxy-3-methylbutanoate + NADP+ <=> (S)-2-Acetolactate + NADPH + H+ (R04439, EC 1.1.1.86). Catalysed by ketol-acid reductoisomerase: CAP2UW1_4118.
4. (R)-2,3-Dihydroxy-3-methylbutanoate => 3-Methyl-2-oxobutanoic acid. (R)-2,3-Dihydroxy-3-methylbutanoate <=> 3-Methyl-2-oxobutanoic acid + H2O (R04441, EC 4.2.1.9). Catalysed by dihydroxy-acid dehydratase: CAP2UW1_3614.
5. 3-Methyl-2-oxobutanoic acid => L-Valine. L-Valine + 2-Oxoglutarate <=> 3-Methyl-2-oxobutanoic acid + L-Glutamate (R01214, EC 2.6.1.42). Catalysed by branched-chain amino acid aminotransferase: CAP2UW1_2938.
6. New starting compound: 2-Oxobutanoate => (S)-2-Aceto-2-hydroxybutanoate. Pyruvate + 2-Oxobutanoate <=> (S)-2-Aceto-2-hydroxybutanoate + CO2 (R08648, EC 2.2.1.6). Catalysed by acetolactate synthase I/II/III large subunit: CAP2UW1_0276, CAP2UW1_4120; acetolactate synthase I/III small subunit: CAP2UW1_0275, CAP2UW1_4119.
7. (S)-2-Aceto-2-hydroxybutanoate <=> (R)-3-Hydroxy-3-methyl-2-oxopentanoate (R05069, EC 1.1.1.86). Catalysed by ketol-acid reductoisomerase: CAP2UW1_4118.
8. (R)-3-Hydroxy-3-methyl-2-oxopentanoate <=> (R)-2,3-Dihydroxy-3-methylpentanoate. (R)-2,3-Dihydroxy-3-methylpentanoate + NADP+ <=> (R)-3-Hydroxy-3-methyl-2-oxopentanoate + NADPH + H+ (R05068, EC 1.1.1.86). Catalysed by ketol-acid reductoisomerase: CAP2UW1_4118.
9. (R)-2,3-Dihydroxy-3-methylpentanoate => (S)-3-Methyl-2-oxopentanoic acid. (R)-2,3-Dihydroxy-3-methylpentanoate <=> (S)-3-Methyl-2-oxopentanoic acid + H2O (R05070, EC 4.2.1.9). Catalysed by dihydroxy-acid dehydratase: CAP2UW1_3614.
10. (S)-3-Methyl-2-oxopentanoic acid => L-Isoleucine. L-Isoleucine + 2-Oxoglutarate <=> (S)-3-Methyl-2-oxopentanoic acid + L-Glutamate (R02199, EC 2.6.1.42). Catalysed by branched-chain amino acid aminotransferase: CAP2UW1_2938.

[Leucine biosynthesis, 2-oxoisovalerate => 2-oxoisocaproate (module M00432, complete in this genome)]
1. 3-Methyl-2-oxobutanoic acid + Acetyl-CoA => alpha-Isopropylmalate. alpha-Isopropylmalate + CoA <=> Acetyl-CoA + 3-Methyl-2-oxobutanoic acid + H2O (R01213, EC 2.3.3.13). Catalysed by 2-isopropylmalate synthase: CAP2UW1_1241, CAP2UW1_2224, CAP2UW1_4116.
2. alpha-Isopropylmalate <=> (2R,3S)-3-Isopropylmalate. alpha-Isopropylmalate <=> 2-Isopropylmaleate + H2O (R03968, EC 4.2.1.33). Catalysed by 3-isopropylmalate/(R)-2-methylmalate dehydratase large subunit: CAP2UW1_1240; 3-isopropylmalate/(R)-2-methylmalate dehydratase small subunit: CAP2UW1_1239. Then: (2R,3S)-3-Isopropylmalate <=> 2-Isopropylmaleate + H2O (R04001, EC 4.2.1.33). Catalysed by 3-isopropylmalate/(R)-2-methylmalate dehydratase large subunit: CAP2UW1_1240; 3-isopropylmalate/(R)-2-methylmalate dehydratase small subunit: CAP2UW1_1239.
3. (2R,3S)-3-Isopropylmalate => 4-Methyl-2-oxopentanoate. (2R,3S)-3-Isopropylmalate + NAD+ <=> (2S)-2-Isopropyl-3-oxosuccinate + NADH + H+ (R04426, EC 1.1.1.85). Catalysed by 3-isopropylmalate dehydrogenase: CAP2UW1_0184, CAP2UW1_1223. Then: 4-Methyl-2-oxopentanoate + CO2 <=> (2S)-2-Isopropyl-3-oxosuccinate (R01652). Non-enzymatic.

[Isoleucine biosynthesis, pyruvate => 2-oxobutanoate (module M00535, partly present)]
1. Pyruvate => (R)-2-Methylmalate. Reaction R07399. No gene is listed for this step.
2. (R)-2-Methylmalate => 2-Methylmaleate. (R)-2-Methylmalate <=> 2-Methylmaleate + H2O (R03896, EC 4.2.1.35). Catalysed by 3-isopropylmalate/(R)-2-methylmalate dehydratase large subunit: CAP2UW1_1240; 3-isopropylmalate/(R)-2-methylmalate dehydratase small subunit: CAP2UW1_1239.
3. 2-Methylmaleate => D-erythro-3-Methylmalate. 2-Methylmaleate + H2O <=> D-erythro-3-Methylmalate (R03898, EC 4.2.1.35). Catalysed by 3-isopropylmalate/(R)-2-methylmalate dehydratase large subunit: CAP2UW1_1240; 3-isopropylmalate/(R)-2-methylmalate dehydratase small subunit: CAP2UW1_1239.
4. D-erythro-3-Methylmalate => 2-Oxobutanoate. 2-Oxobutanoate + CO2 + NADH + H+ <=> D-erythro-3-Methylmalate + NAD+ (R00994, EC 1.1.1.85). Catalysed by 3-isopropylmalate dehydrogenase: CAP2UW1_0184, CAP2UW1_1223.

[Further reactions]
L-Threonine => 2-Oxobutanoate. L-Threonine <=> 2-Oxobutanoate + Ammonia (R00996, EC 4.3.1.19). Catalysed by threonine dehydratase: CAP2UW1_0262, CAP2UW1_2349.
3-Methyl-2-oxobutanoic acid <=> L-Valine. L-Valine + Pyruvate <=> 3-Methyl-2-oxobutanoic acid + L-Alanine (R01215, EC 2.6.1.66). Catalysed by alanine-synthesizing transaminase: CAP2UW1_0891.
L-Leucine <=> 4-Methyl-2-oxopentanoate. L-Leucine + 2-Oxoglutarate <=> 4-Methyl-2-oxopentanoate + L-Glutamate (R01090, EC 2.6.1.42). Catalysed by branched-chain amino acid aminotransferase: CAP2UW1_2938.

[Compounds on the reference map, across all species]
Pyruvate; Acetyl-CoA; 2-Oxobutanoate; L-Leucine; 3-Methyl-2-oxobutanoic acid; L-Valine; L-Threonine; 4-Methyl-2-oxopentanoate; L-Isoleucine; (S)-3-Methyl-2-oxopentanoic acid; 2-Methylmaleate; alpha-Isopropylmalate; (R)-2-Methylmalate; 2-Isopropylmaleate; 3-Hydroxy-3-methyl-2-oxobutanoic acid; (2S)-2-Isopropyl-3-oxosuccinate; (R)-2,3-Dihydroxy-3-methylbutanoate; (2R,3S)-3-Isopropylmalate; (S)-2-Aceto-2-hydroxybutanoate; (R)-2,3-Dihydroxy-3-methylpentanoate; (S)-2-Acetolactate; D-erythro-3-Methylmalate; (R)-3-Hydroxy-3-methyl-2-oxopentanoate

[Modules complete in this genome]
Valine/isoleucine biosynthesis, pyruvate => valine / 2-oxobutanoate => isoleucine (M00019)
Isoleucine biosynthesis, threonine => 2-oxobutanoate => isoleucine (M00570)
Leucine biosynthesis, 2-oxoisovalerate => 2-oxoisocaproate (M00432)

[Related pathways]
Glycine, serine and threonine metabolism; Valine, leucine and isoleucine degradation; Pyruvate metabolism
